Organism: Sclerotinia sclerotiorum 1980 UF-70. Proteins placed by automatic annotation (unreviewed entries).

Other members. Genes: SS1G_02202 (A7EA70)

Pathway: L-alanine degradation via transaminase pathway (amino-acid degradation) in Sclerotinia sclerotiorum 1980 UF-70.
